# DNA damage response > homologous recombination repair (HR) > Smc5-Smc6 complex > NSE2-SMC5-SMC6 subcomplex > component SMC5

Organism: Marchantia polymorpha
Source: MapMan bin assignment (MapMan store resource 538)

Genes assigned to this bin (1):
- mapoly0007s0066

Identifier: 14.3.4.1.1
Parent bin: DNA damage response > homologous recombination repair (HR) > Smc5-Smc6 complex > NSE2-SMC5-SMC6 subcomplex
